Organism: Corynebacterium yudongzhengii. Proteins placed by automatic annotation (unreviewed entries).

Member: trehalose-phosphatase (EC 3.1.3.12). Genes: otsB (DF222_08050, A0A2U1T5U5)
  alpha,alpha-trehalose 6-phosphate + H2O = alpha,alpha-trehalose + phosphate [RHEA:23420]
Other members. Genes: treZ (DF222_06490, A0A2U1T6L3)

Pathway: trehalose biosynthesis (glycan biosynthesis) in Corynebacterium yudongzhengii.
